Organism: Physcomitrium patens
Source: MapMan bin assignment (MapMan store resource 542)

Genes assigned to this bin (5):
pp3c10_9620v3.1, pp3c13_21470v3.1, pp3c14_4820v3.1, pp3c1_21680v3.1, pp3c3_11840v3.1

MapMan bin: Protein biosynthesis > organelle machinery > translation elongation > elongation factor (EF-Ts)
Identifier: 17.6.4.2
Parent bin: Protein biosynthesis > organelle machinery > translation elongation
